Organism: beta proteobacterium KB13. Proteins placed by automatic annotation (unreviewed entries).

Sub-pathway: glutathione from L-cysteine and L-glutamate
Step 2 of 2: glutathione synthase (EC 6.3.2.3). Genes: gshB (KB13_414, B6BW19)
  gamma-L-glutamyl-L-cysteine + glycine + ATP = glutathione + ADP + phosphate + H(+) [RHEA:13557]

Pathway: glutathione biosynthesis (sulfur metabolism) in beta proteobacterium KB13.
